Organism: Pseudochrobactrum asaccharolyticum. Proteins placed by automatic annotation (unreviewed entries).

Member: thymidylate synthase (EC 2.1.1.45). Genes: thyA (DFR47_104268, A0A366DXT6)
  dUMP + (6R)-5,10-methylene-5,6,7,8-tetrahydrofolate = 7,8-dihydrofolate + dTMP [RHEA:12104]

Pathway: dTTP biosynthesis (pyrimidine metabolism) in Pseudochrobactrum asaccharolyticum.
